L-lysine degradation via saccharopine pathway in Candidatus Kinetoplastidibacterium galati TCC219

Class: Amino-acid degradation. Proteins placed by automatic annotation (unreviewed entries).

Sub-pathway: glutaryl-CoA from L-lysine
Step 6 of 6: dihydrolipoyllysine-residue succinyltransferase (EC 2.3.1.61). Genes: ST1E_0786 (M1LYI9)
  N(6)-[(R)-dihydrolipoyl]-L-lysyl-[protein] + succinyl-CoA = N(6)-[(R)-S(8)-succinyldihydrolipoyl]-L-lysyl-[protein] + CoA [RHEA:15213]
